# 19 > 3 > 6 > 2 > 2

Organism: Solanum tuberosum
Source: MapMan bin assignment (Mercator4 v7, UniTato)

Genes assigned to this bin (1):
- Soltu.DM.09G009620

Identifier: 19.3.6.2.2
Parent bin: 19 > 3 > 6 > 2
